Organism: Allium sativum
Source: MapMan bin assignment (PLAZA 5.0)

Genes assigned to this bin (1):
- Asa8G06137

MapMan bin: Carbohydrate metabolism > starch metabolism > degradation > phosphorylation > glucan, water dikinase (GWD)
Identifier: 3.2.3.1.1
Parent bin: Carbohydrate metabolism > starch metabolism > degradation > phosphorylation
